Selenocompound metabolism - Thermococcus paralvinellae
KEGG pathway ths00450
Organism: Thermococcus paralvinellae (Prokaryotes > Archaea > Methanobacteriota > Thermococcus)
Projected from a reference pathway through KEGG orthologs, so not all of it need apply to this organism.
Class: Metabolism > Metabolism of other amino acids

Reactions
L-Selenocysteine => L-Alanine + Hydrogen selenide. L-Selenocysteine + Reduced acceptor <=> Hydrogen selenide + L-Alanine + Acceptor (R03599, EC 4.4.1.16). Catalysed by cysteine desulfurase / selenocysteine lyase: TES1_1420.
Selenate => Adenylyl selenate. ATP + Selenate <=> Diphosphate + Adenylyl selenate (R04929, EC 2.7.7.4). Catalysed by sulfate adenylyltransferase: TES1_2007.
Se-Methyl-L-selenocysteine => Methaneselenol. Se-Methyl-L-selenocysteine + H2O <=> Pyruvate + Ammonia + Methaneselenol (R09366, EC 4.4.1.1). Catalysed by cystathionine gamma-lyase: TES1_1396.
L-Selenocysteine => L-Selenocystathionine. O-Phosphorylhomoserine + L-Selenocysteine <=> L-Selenocystathionine + Orthophosphate (R04944, EC 2.5.1.48). Catalysed by cystathionine gamma-synthase: TES1_0246.
Selenohomocysteine => L-Selenomethionine. Selenohomocysteine + 5-Methyltetrahydropteroyltri-L-glutamate <=> L-Selenomethionine + Tetrahydropteroyltri-L-glutamate (R09365, EC 2.1.1.14). Catalysed by 5-methyltetrahydropteroyltriglutamate--homocysteine methyltransferase: TES1_0250.
L-Selenomethionine => Methaneselenol. L-Selenomethionine + H2O <=> Methaneselenol + Ammonia + 2-Oxobutanoate (R04770, EC 4.4.1.1). Catalysed by cystathionine gamma-lyase: TES1_1396.
L-Selenomethionine => Selenomethionyl-tRNA(Met). ATP + L-Selenomethionine + tRNA(Met) <=> AMP + Diphosphate + Selenomethionyl-tRNA(Met) (R04773, EC 6.1.1.10). Catalysed by methionyl-tRNA synthetase: TES1_0818.
L-Selenocysteine => L-Selenocystathionine. O-Succinyl-L-homoserine + L-Selenocysteine <=> L-Selenocystathionine + Succinate (R04946, EC 2.5.1.48). Catalysed by cystathionine gamma-synthase: TES1_0246.
Selenite => Hydrogen selenide. Hydrogen selenide + 3 NADP+ + 3 H2O <=> Selenite + 3 NADPH + 5 H+ (R03596, EC 1.8.1.9). Catalysed by thioredoxin reductase (NADPH): TES1_1533.
Methylselenic acid => Methaneselenol. 2 NADPH + 2 H+ + Methylselenic acid <=> 2 NADP+ + 2 H2O + Methaneselenol (R09372, EC 1.8.1.9). Catalysed by thioredoxin reductase (NADPH): TES1_1533.
